Gluconeogenesis in Glarea lozoyensis 74030

Class: Carbohydrate biosynthesis. Proteins placed by automatic annotation (unreviewed entries).

Member: triose-phosphate isomerase (EC 5.3.1.1). Genes: M7I_3496 (H0ELM9)
  D-glyceraldehyde 3-phosphate = dihydroxyacetone phosphate [RHEA:18585]
Member: phosphoenolpyruvate carboxykinase (ATP) (EC 4.1.1.49). Genes: M7I_5169 (H0ER53)
  oxaloacetate + ATP = phosphoenolpyruvate + ADP + CO2 [RHEA:18617]
Member: pyruvate carboxylase (EC 6.4.1.1). Genes: M7I_0566 (H0EDV7)
  hydrogencarbonate + pyruvate + ATP = oxaloacetate + ADP + phosphate + H(+) [RHEA:20844]
Other members. Genes: M7I_0851 (H0EEH4)
